Organism: Chitinibacter fontanus. Proteins placed by automatic annotation (unreviewed entries).

Member: 6-carboxytetrahydropterin synthase (EC 4.1.2.50). Genes: HZU75_05515 (A0A7D5ZAB6)
  7,8-dihydroneopterin 3'-triphosphate + H2O = 6-carboxy-5,6,7,8-tetrahydropterin + triphosphate + acetaldehyde + 2 H(+) [RHEA:27966]
Member: 7-carboxy-7-deazaguanine synthase (EC 4.3.99.3). Genes: queE (HZU75_08275, A0A7D5ZE96)
  6-carboxy-5,6,7,8-tetrahydropterin + H(+) = 7-carboxy-7-carbaguanine + NH4(+) [RHEA:27974]
Member: 7-cyano-7-deazaguanine synthase (EC 6.3.4.20). Genes: queC (HZU75_08280, A0A7D5ZCC2)
  7-carboxy-7-carbaguanine + NH4(+) + 2 ATP = 7-cyano-7-carbaguanine + 2 AMP + 2 diphosphate + 2 H(+) [RHEA:27982]

Pathway: 7-cyano-7-deazaguanine biosynthesis (purine metabolism) in Chitinibacter fontanus.
